# Biosynthesis of various siderophores - Pseudomonas asiatica
KEGG pathway pasi00975
Organism: Pseudomonas asiatica (Prokaryotes > Bacteria > other Gammaproteobacteria > Pseudomonas)
Genes are placed on KEGG's reference pathway by orthology. The organism may not use every step.
Only part of this genome's gene assignments is listed here.
Class: Metabolism > Biosynthesis of other secondary metabolites

## Reactions
  N6-Hydroxy-L-lysine => N6-Acetyl-N6-hydroxy-L-lysine. Acetyl-CoA + N6-Hydroxy-L-lysine <=> CoA + N6-Acetyl-N6-hydroxy-L-lysine (R03168, EC 2.3.1.102). Catalysed by acetyl CoA:N6-hydroxylysine acetyl transferase: LG197_24880.
  Links L-Aspartate 4-semialdehyde and L-2,4-Diaminobutanoate. L-Glutamate + L-Aspartate 4-semialdehyde <=> 2-Oxoglutarate + L-2,4-Diaminobutanoate (R06977, EC 2.6.1.76). Catalysed by diaminobutyrate-2-oxoglutarate transaminase: LG197_24780.

## Other genes on the map
  LG197_21820: lysine N(6)-hydroxylase\/L-ornithine N(5)-oxygenase family protein [K10531; EC 1.14.13.195, 1.14.13.196]
